Organism: Trichuris trichiura. Proteins placed by automatic annotation (unreviewed entries).

Sub-pathway: pyruvate from L-alanine
Step 1 of 1: alanine transaminase (EC 2.6.1.2). Genes: TTRE_0000649701 (A0A077ZCV8)
  L-alanine + 2-oxoglutarate = pyruvate + L-glutamate [RHEA:19453]

Pathway: L-alanine degradation via transaminase pathway (amino-acid degradation) in Trichuris trichiura.
